Pathway: Chloroalkane and chloroalkene degradation - Chitinophaga horti
KEGG pathway chor00625
Organism: Chitinophaga horti (Prokaryotes > Bacteria > Bacteroidota > Chitinophaga)
Projected from a reference pathway through KEGG orthologs, so not all of it need apply to this organism.
Only part of this genome's gene assignments is listed here.
Class: Metabolism > Xenobiotics biodegradation and metabolism

## Reactions
Chloroacetaldehyde => Chloroacetic acid. Chloroacetaldehyde + NAD+ + H2O <=> Chloroacetic acid + NADH + H+ (R05286, EC 1.2.1.3). Catalysed by aldehyde dehydrogenase (NAD+): MKQ68_00750.
Chloroacetic acid => Glycolate. Chloroacetic acid + H2O <=> Glycolate + Hydrochloric acid (R05287, EC 3.8.1.2). Catalysed by 2-haloacid dehalogenase: MKQ68_02795.
trans-3-Chloroallyl aldehyde => trans-3-Chloroacrylic acid. trans-3-Chloroallyl aldehyde + H2O <=> trans-3-Chloroacrylic acid + 2 H+ (R05237, EC 1.2.1.3). Catalysed by aldehyde dehydrogenase (NAD+): MKQ68_00750.
cis-3-Chloroallyl aldehyde => cis-3-Chloroacrylic acid. cis-3-Chloroallyl aldehyde + H2O <=> cis-3-Chloroacrylic acid + 2 H+ (R05238, EC 1.2.1.3). Catalysed by aldehyde dehydrogenase (NAD+): MKQ68_00750.
